MapMan bin: Cell wall organisation > cutin and suberin > export
Species: Solanum tuberosum
Database: MapMan bin assignment (PLAZA 5.0)
Identifier: 21.9.4
Parent bin: Cell wall organisation > cutin and suberin
Child terms with annotated genes: Cell wall organisation > cutin and suberin > export > suberin/cutin lipid exporter (DSO) (1); Cell wall organisation > cutin and suberin > export > wax lipid exporter (CER5) (1); Cell wall organisation > cutin and suberin > export > cuticular lipid exporter (PEC1) (1); Cell wall organisation > cutin and suberin > export > cuticular lipid transfer accessory factor (LTPG) (1)

Cell wall organisation > cutin and suberin > export > suberin/cutin lipid exporter (DSO) (1):
LOC102600699

Cell wall organisation > cutin and suberin > export > wax lipid exporter (CER5) (1):
LOC102592097

Cell wall organisation > cutin and suberin > export > cuticular lipid exporter (PEC1) (1):
- PDR1 (ABC transporter G family member 32)

Cell wall organisation > cutin and suberin > export > cuticular lipid transfer accessory factor (LTPG) (1):
- LOC102589672 (non-specific lipid transfer protein GPI-anchored 1)
